Organism: Spiroplasma alleghenense. Proteins placed by automatic annotation (unreviewed entries).

Sub-pathway: D-glyceraldehyde 3-phosphate and glycerone phosphate from D-glucose
Step 2 of 4: glucose-6-phosphate isomerase (EC 5.3.1.9). Genes: pgi (SALLE_v1c06440, A0A345Z3Y5)
  alpha-D-glucose 6-phosphate = beta-D-fructose 6-phosphate [RHEA:11816]
Step 3 of 4: 6-phosphofructokinase (EC 2.7.1.11). Genes: pfkA (SALLE_v1c01780, A0A345Z2M5)
  beta-D-fructose 6-phosphate + ATP = beta-D-fructose 1,6-bisphosphate + ADP + H(+) [RHEA:16109]

Sub-pathway: D-glyceraldehyde 3-phosphate from glycerone phosphate
Step 1 of 1: triose-phosphate isomerase (EC 5.3.1.1). Genes: tpiA (SALLE_v1c01540, A0A345Z2K1)
  D-glyceraldehyde 3-phosphate = dihydroxyacetone phosphate [RHEA:18585]

Sub-pathway: pyruvate from D-glyceraldehyde 3-phosphate
Step 2 of 5: phosphoglycerate kinase (EC 2.7.2.3). Genes: pgk (SALLE_v1c07040, A0A345Z445)
  (2R)-3-phosphoglycerate + ATP = (2R)-3-phospho-glyceroyl phosphate + ADP [RHEA:14801]
Step 3 of 5: phosphoglycerate mutase (2,3-diphosphoglycerate-dependent) (EC 5.4.2.11); phosphoglycerate mutase (2,3-diphosphoglycerate-independent) (EC 5.4.2.12). Genes: pgm (SALLE_v1c01560, A0A345Z2K3)
  (2R)-2-phosphoglycerate = (2R)-3-phosphoglycerate [RHEA:15901]
Step 4 of 5: phosphopyruvate hydratase (EC 4.2.1.11). Genes: eno (SALLE_v1c01740, A0A345Z2M1)
  (2R)-2-phosphoglycerate = phosphoenolpyruvate + H2O [RHEA:10164]
Step 5 of 5: pyruvate kinase (EC 2.7.1.40). Genes: pyk (SALLE_v1c01790, A0A345Z2M6), pyk (SALLE_v1c01850, A0A345Z2N2)
  pyruvate + ATP = phosphoenolpyruvate + ADP + H(+) [RHEA:18157]

Pathway: glycolysis (carbohydrate degradation) in Spiroplasma alleghenense.
